Isopentenyl diphosphate biosynthesis via DXP pathway in Microbacterium schleiferi

Class: Isoprenoid biosynthesis. Proteins placed by automatic annotation (unreviewed entries).

Sub-pathway: isopentenyl diphosphate from 1-deoxy-D-xylulose 5-phosphate
Step 3 of 6: 4-(cytidine 5'-diphospho)-2-C-methyl-D-erythritol kinase (EC 2.7.1.148). Genes: ispE (IT882_11060, A0A7S8MV69)
  4-CDP-2-C-methyl-D-erythritol + ATP = 4-CDP-2-C-methyl-D-erythritol 2-phosphate + ADP + H(+) [RHEA:18437]
Step 4 of 6: 2-C-methyl-D-erythritol 2,4-cyclodiphosphate synthase (EC 4.6.1.12); 2-C-methyl-D-erythritol 4-phosphate cytidylyltransferase (EC 2.7.7.60). Genes: ispDF (IT882_11985, A0A7S8MW09)
  4-CDP-2-C-methyl-D-erythritol 2-phosphate = 2-C-methyl-D-erythritol 2,4-cyclic diphosphate + CMP [RHEA:23864]
  2-C-methyl-D-erythritol 4-phosphate + CTP + H(+) = 4-CDP-2-C-methyl-D-erythritol + diphosphate [RHEA:13429]
Step 5 of 6: (E)-4-hydroxy-3-methylbut-2-enyl-diphosphate synthase (flavodoxin) (EC 1.17.7.3). Genes: ispG (IT882_04640, A0A7S8MY39)
  (2E)-4-hydroxy-3-methylbut-2-enyl diphosphate + oxidized [flavodoxin] + H2O + 2 H(+) = 2-C-methyl-D-erythritol 2,4-cyclic diphosphate + reduced [flavodoxin] [RHEA:43604]
Step 6 of 6: 4-hydroxy-3-methylbut-2-enyl diphosphate reductase (EC 1.17.7.4). Genes: ispH (IT882_10700, A0A7S8MW50)
  dimethylallyl diphosphate + 2 oxidized [2Fe-2S]-[ferredoxin] + H2O = (2E)-4-hydroxy-3-methylbut-2-enyl diphosphate + 2 reduced [2Fe-2S]-[ferredoxin] + 2 H(+) [RHEA:24825]
  isopentenyl diphosphate + 2 oxidized [2Fe-2S]-[ferredoxin] + H2O = (2E)-4-hydroxy-3-methylbut-2-enyl diphosphate + 2 reduced [2Fe-2S]-[ferredoxin] + 2 H(+) [RHEA:24488]
